Bacterial cellulose biosynthesis in Vreelandella glaciei

Class: Glycan metabolism. Proteins placed by automatic annotation (unreviewed entries).

Member: cellulose synthase (UDP-forming) (EC 2.4.1.12). Genes: bcsA (HZS80_08440, A0A7Z0RY01)
  [(1->4)-beta-D-glucosyl](n) + UDP-alpha-D-glucose = [(1->4)-beta-D-glucosyl](n+1) + UDP + H(+) [RHEA:19929]
Other members. Genes: HZS80_08435 (A0A7Z0RXW3)
